Porphyrin and chlorophyll metabolism in Streptococcus oriscaviae
Subsystem of 2781599.3 (emmamglass/ProbioticsAndWomensHealth), a genome-scale metabolic model of Streptococcus oriscaviae. It holds 10 reactions and 15 genes.
The model file names no subsystems; reactions are grouped by the subsystem or pathway that their identifiers have in BiGG, VMH, KEGG or MetaCyc, so a group may be only a fragment of its pathway.
Identifiers like sor:SOR_1721 are KEGG genes, often of other species, which seem to stand in for this genome's matching genes.

1. Uroporphyrinogen Iii Decarboxylase (rxn27432_c), EC 4.1.1.37
   UroporphyrinogenIII + 4 H+ => CoproporphyrinogenIII + 4 CO2  (cytosol)
   Genes: sor:SOR_1721

2. Coproporphyrinogen-Iii:S-Adenosyl-L-Methionine Oxidoreductase(Decarboxylating) (rxn32318_c), EC 1.3.98.3, 1.3.99.22
   2 S-Adenosyl-L-methionine + CoproporphyrinogenIII <=> ProtoporphyrinogenIX + 2 5'-Deoxyadenosine + 2 CO2 + 2 L-Methionine  (cytosol)
   Genes: csr:Cspa_c34350 or bwh:A9C19_05950

3. RXN-10642 (rxn35415_c), EC 4.1.1.37
   UroporphyrinogenI + 4 H+ => CoproporphyrinogenI + 4 CO2  (cytosol)
   Genes: sor:SOR_1721

4. S-Adenosyl-L-methionine:precorrin-3B C17-methyltransferase (rxn03513_c), EC 2.1.1.131
   Precorrin 3B + S-Adenosyl-L-methionine <=> Precorrin 4 + S-Adenosyl-homocysteine + 2 H+  (cytosol)
   Genes: fmo:C4N19_10155

5. precorrin-3B C17-methyltransferase (rxn04047_c), EC 2.1.1.131
   Cobalt-precorrin 3 + S-Adenosyl-L-methionine <=> Cobalt-precorrin 4 + S-Adenosyl-homocysteine + H+  (cytosol)
   Genes: fmo:C4N19_10155

6. S-Adenosyl-L-Methionine:Cobalt-Precorrin-5B (C1)-Methyltransferase (rxn07587_c), EC 2.1.1.195
   Cobalt-precorrin 5B + S-Adenosyl-L-methionine <=> Cobalt-precorrin 6 + S-Adenosyl-homocysteine + H+  (cytosol)
   Genes: fpa:FPR_29210 or pth:PTH_0951 or fpra:CG447_11805 or fpr:FP2_02770

7. CobT (rxn38087_c), EC 2.4.2.21
   Dimethylbenzimidazole + Nicotinate ribonucleotide <=> H+ + Niacin + alpha-Ribazole 5'-phosphate  (cytosol)
   Genes: bpsa:BBU_1201 or bpl:BURPS1106A_1037

8. alpha-ribazole 5-phosphate phosphatase (rxn03150_c), EC 3.1.3.73
   alpha-Ribazole 5'-phosphate + H2O => alpha-Ribazole + Phosphate  (cytosol)
   Genes: thep:DYI95_010310 or bpro:PMF13cell1_03450 or cig:E7741_09155

9. adenosylcobyric acid synthase (glutamine-hydrolysing) (rxn03540_c), EC 6.3.5.10
   Adenosyl cobyrinate diamide + 4 H2O + 4 ATP + 4 L-Glutamine <=> Adenosylcobyric acid + 4 ADP + 4 Phosphate + 4 L-Glutamate + 4 H+  (cytosol)
   Genes: metf:CFE53_05520

10. Anaerobic Cobalt Chelatase (rxn37661_c), EC 4.99.1.3
   Co2+ + Sirohydrochlorin <=> Cobalt-precorrin 2 + 2 H+  (cytosol)
   Genes: kal:KALB_1452